A KEGG organism pathway
Organism: Acidihalobacter aeolianus (Prokaryotes > Bacteria > other Gammaproteobacteria > Acidihalobacter)
The steps and any description are KEGG's general ones. This genome's genes are matched to them by orthology.

Reactions
UDP-N-acetyl-alpha-D-glucosamine => UDP-N-acetyl-3-(1-carboxyvinyl)-D-glucosamine. Phosphoenolpyruvate + UDP-N-acetyl-alpha-D-glucosamine <=> UDP-N-acetyl-3-(1-carboxyvinyl)-D-glucosamine + Orthophosphate (R00660, EC 2.5.1.7). Catalysed by UDP-N-acetylglucosamine 1-carboxyvinyltransferase: BJI67_13490.
UDP-N-acetyl-3-(1-carboxyvinyl)-D-glucosamine => UDP-N-acetylmuramate. UDP-N-acetylmuramate + NAD+ <=> UDP-N-acetyl-3-(1-carboxyvinyl)-D-glucosamine + NADH + H+ (R03191, EC 1.3.1.98). Catalysed by UDP-N-acetylmuramate dehydrogenase: BJI67_13360.
UDP-N-acetylmuramate => UDP-N-acetylmuramoyl-L-alanine. ATP + UDP-N-acetylmuramate + L-Alanine <=> ADP + Orthophosphate + UDP-N-acetylmuramoyl-L-alanine (R03193, EC 6.3.2.8). Catalysed by UDP-N-acetylmuramate--alanine ligase: BJI67_13365.
UDP-N-acetylmuramoyl-L-alanine => UDP-N-acetylmuramoyl-L-alanyl-D-glutamate. ATP + UDP-N-acetylmuramoyl-L-alanine + D-Glutamate <=> ADP + Orthophosphate + UDP-N-acetylmuramoyl-L-alanyl-D-glutamate (R02783, EC 6.3.2.9). Catalysed by UDP-N-acetylmuramoylalanine--D-glutamate ligase: murD (BJI67_13380).
UDP-N-acetylmuramoyl-L-alanyl-gamma-D-glutamyl-L-lysine + D-Alanyl-D-alanine => UDPMurNAc(oyl-L-Ala-D-gamma-Glu-L-Lys-D-Ala-D-Ala). ATP + UDP-N-acetylmuramoyl-L-alanyl-gamma-D-glutamyl-L-lysine + D-Alanyl-D-alanine <=> ADP + Orthophosphate + UDPMurNAc(oyl-L-Ala-D-gamma-Glu-L-Lys-D-Ala-D-Ala) (R04573, EC 6.3.2.10). Catalysed by UDP-N-acetylmuramoyl-tripeptide--D-alanyl-D-alanine ligase: BJI67_13390.
UDPMurNAc(oyl-L-Ala-D-gamma-Glu-L-Lys-D-Ala-D-Ala) + di-trans,poly-cis-Undecaprenyl phosphate => MurAc(oyl-L-Ala-D-gamma-Glu-L-Lys-D-Ala-D-Ala)-diphospho-undecaprenol. UDPMurNAc(oyl-L-Ala-D-gamma-Glu-L-Lys-D-Ala-D-Ala) + di-trans,poly-cis-Undecaprenyl phosphate <=> UMP + MurAc(oyl-L-Ala-D-gamma-Glu-L-Lys-D-Ala-D-Ala)-diphospho-undecaprenol (R05629, EC 2.7.8.13). Catalysed by phospho-N-acetylmuramoyl-pentapeptide-transferase: BJI67_13385.
MurAc(oyl-L-Ala-D-gamma-Glu-L-Lys-D-Ala-D-Ala)-diphospho-undecaprenol => Undecaprenyl-diphospho-N-acetylmuramoyl-(N-acetylglucosamine)-L-alanyl-gamma-D-glutamyl-L-lysyl-D-alanyl-D-alanine. MurAc(oyl-L-Ala-D-gamma-Glu-L-Lys-D-Ala-D-Ala)-diphospho-undecaprenol + UDP-N-acetyl-alpha-D-glucosamine <=> Undecaprenyl-diphospho-N-acetylmuramoyl-(N-acetylglucosamine)-L-alanyl-gamma-D-glutamyl-L-lysyl-D-alanyl-D-alanine + UDP (R05662, EC 2.4.1.227). Catalysed by UDP-N-acetylglucosamine--N-acetylmuramyl-(pentapeptide) pyrophosphoryl-undecaprenol N-acetylglucosamine transferase: BJI67_13370.
UDP-N-acetylmuramoyl-L-alanyl-D-glutamate => UDP-N-acetylmuramoyl-L-alanyl-gamma-D-glutamyl-meso-2,6-diaminopimelate. ATP + UDP-N-acetylmuramoyl-L-alanyl-D-glutamate + meso-2,6-Diaminoheptanedioate <=> ADP + Orthophosphate + UDP-N-acetylmuramoyl-L-alanyl-gamma-D-glutamyl-meso-2,6-diaminopimelate (R02788, EC 6.3.2.13). Catalysed by UDP-N-acetylmuramoyl-L-alanyl-D-glutamate--2,6-diaminopimelate ligase: BJI67_13395.
UDP-N-acetylmuramoyl-L-alanyl-gamma-D-glutamyl-meso-2,6-diaminopimelate + D-Alanyl-D-alanine => UDP-N-acetylmuramoyl-L-alanyl-D-glutamyl-6-carboxy-L-lysyl-D-alanyl-D-alanine. ATP + UDP-N-acetylmuramoyl-L-alanyl-gamma-D-glutamyl-meso-2,6-diaminopimelate + D-Alanyl-D-alanine <=> ADP + Orthophosphate + UDP-N-acetylmuramoyl-L-alanyl-D-glutamyl-6-carboxy-L-lysyl-D-alanyl-D-alanine (R04617, EC 6.3.2.10). Catalysed by UDP-N-acetylmuramoyl-tripeptide--D-alanyl-D-alanine ligase: BJI67_13390.
UDP-N-acetylmuramoyl-L-alanyl-D-glutamyl-6-carboxy-L-lysyl-D-alanyl-D-alanine + di-trans,poly-cis-Undecaprenyl phosphate => Undecaprenyl-diphospho-N-acetylmuramoyl-L-alanyl-D-glutamyl-meso-2,6-diaminopimeloyl-D-alanyl-D-alanine. UDP-N-acetylmuramoyl-L-alanyl-D-glutamyl-6-carboxy-L-lysyl-D-alanyl-D-alanine + di-trans,poly-cis-Undecaprenyl phosphate <=> UMP + Undecaprenyl-diphospho-N-acetylmuramoyl-L-alanyl-D-glutamyl-meso-2,6-diaminopimeloyl-D-alanyl-D-alanine (R05630, EC 2.7.8.13). Catalysed by phospho-N-acetylmuramoyl-pentapeptide-transferase: BJI67_13385.
Undecaprenyl-diphospho-N-acetylmuramoyl-L-alanyl-D-glutamyl-meso-2,6-diaminopimeloyl-D-alanyl-D-alanine => Undecaprenyl-diphospho-N-acetylmuramoyl-(N-acetylglucosamine)-L-alanyl-D-glutamyl-meso-2,6-diaminopimeloyl-D-alanyl-D-alanine. Undecaprenyl-diphospho-N-acetylmuramoyl-L-alanyl-D-glutamyl-meso-2,6-diaminopimeloyl-D-alanyl-D-alanine + UDP-N-acetyl-alpha-D-glucosamine <=> Undecaprenyl-diphospho-N-acetylmuramoyl-(N-acetylglucosamine)-L-alanyl-D-glutamyl-meso-2,6-diaminopimeloyl-D-alanyl-D-alanine + UDP (R05032, EC 2.4.1.227). Catalysed by UDP-N-acetylglucosamine--N-acetylmuramyl-(pentapeptide) pyrophosphoryl-undecaprenol N-acetylglucosamine transferase: BJI67_13370.
UDP-N-acetyl-3-(1-carboxyvinyl)-D-glucosamine => UDP-N-acetylmuramate. UDP-N-acetylmuramate + NADP+ <=> UDP-N-acetyl-3-(1-carboxyvinyl)-D-glucosamine + NADPH + H+ (R03192, EC 1.3.1.98). Catalysed by UDP-N-acetylmuramate dehydrogenase: BJI67_13360.
D-Alanine <=> D-Alanyl-D-alanine. ATP + 2 D-Alanine <=> ADP + Orthophosphate + D-Alanyl-D-alanine (R01150, EC 6.3.2.4). Catalysed by D-alanine-D-alanine ligase: BJI67_13355.
trans,trans-Farnesyl diphosphate => di-trans,poly-cis-Undecaprenyl diphosphate. trans,trans-Farnesyl diphosphate + 8 Isopentenyl diphosphate <=> di-trans,poly-cis-Undecaprenyl diphosphate + 8 Diphosphate (R06447, EC 2.5.1.31). Catalysed by undecaprenyl diphosphate synthase: BJI67_06310.
di-trans,poly-cis-Undecaprenyl diphosphate => di-trans,poly-cis-Undecaprenyl phosphate. di-trans,poly-cis-Undecaprenyl diphosphate + H2O <=> di-trans,poly-cis-Undecaprenyl phosphate + Orthophosphate (R05627, EC 3.6.1.27). Catalysed by undecaprenyl-diphosphatase: BJI67_02810, BJI67_12740; undecaprenyl-diphosphatase: BJI67_02060, BJI67_03765.

Other genes on the map
BJI67_08170: penicillin-binding protein [K05366; EC 2.4.99.28, 3.4.16.4]
BJI67_14770: peptidase [K05366; EC 2.4.99.28, 3.4.16.4]
BJI67_08950: penicillin-binding protein 1B [K05365; EC 2.4.99.28, 3.4.16.4]
BJI67_04370: penicillin-binding protein 2 [K05515; EC 3.4.16.4]
BJI67_11565: penicillin-binding protein 2 [K05515; EC 3.4.16.4]
BJI67_13400: cell division protein [K03587; EC 3.4.16.4]
BJI67_04390: hypothetical protein [K07258; EC 3.4.16.4]
BJI67_11570: hypothetical protein [K07258; EC 3.4.16.4]
BJI67_06435: D-alanyl-D-alanine carboxypeptidase/D-alanyl-D-alanine-endopeptidase [K07259; EC 3.4.16.4, 3.4.21.-]

Name of this pathway: Peptidoglycan biosynthesis - Acidihalobacter aeolianus
KEGG pathway aaeo00550
Class: Metabolism > Glycan biosynthesis and metabolism
